Glutathione metabolism in Saccharomyces kudriavzevii IFO 1802

Class: Sulfur metabolism. Proteins placed by automatic annotation (unreviewed entries).

Member: glutathione gamma-glutamate hydrolase (EC 3.4.19.13); gamma-glutamyltransferase (EC 2.3.2.2). Genes: YLR299W (SKUD_205904, J6EGB6)
  an S-substituted glutathione + H2O = an S-substituted L-cysteinylglycine + L-glutamate [RHEA:59468]
  an N-terminal (5-L-glutamyl)-[peptide] + an alpha-amino acid = 5-L-glutamyl amino acid + an N-terminal L-alpha-aminoacyl-[peptide] [RHEA:23904]
  glutathione + H2O = L-cysteinylglycine + L-glutamate [RHEA:28807]
